L-methionine biosynthesis via de novo pathway in Burhinus bistriatus

Class: Amino-acid biosynthesis. Proteins placed by automatic annotation (unreviewed entries).

Sub-pathway: L-methionine from L-homocysteine (MetH route)
Step 1 of 1: methionine synthase (EC 2.1.1.13). Genes: Mtr_0 (BURBIS_R02370, A0A7K4T484)
  (6S)-5-methyl-5,6,7,8-tetrahydrofolate + L-homocysteine = (6S)-5,6,7,8-tetrahydrofolate + L-methionine [RHEA:11172]
